purine nucleotides degradation I (plants)

Organism: Hordeum vulgare subsp. vulgare
Source: BarleyCyc enzyme list, placed on PMN pathways by enzyme name (computationally predicted pathway/genome database)

Steps:
[guanosine nucleotides degradation II]
1. GMP + H2O => guanosine + phosphate (EC 3.1.3.5; RXN-7609)
   no enzyme is linked to this step in the database
2. guanosine + H2O => D-ribofuranose + guanine (EC 3.2.2.1; RXN0-366)
   no enzyme is linked to this step in the database
3. H+ + H2O + guanine => xanthine + ammonium (EC 3.5.4.3; GUANINE-DEAMINASE-RXN)
   enzyme: guanine deaminase, encoded by HORVU.MOREX.r3.5HG0529790, HORVU.MOREX.r3.5HG0529820, HORVU.MOREX.r3.5HG0529860
4. xanthine + NAD+ + H2O <=> urate + NADH + H+ (EC 1.17.1.4; RXN0-901)
   enzyme: xanthine:NAD+ oxidoreductase, encoded by HORVU.MOREX.r3.1HG0052290
[guanosine nucleotides degradation I]
5. H+ + H2O + guanosine => ammonium + xanthosine (EC 3.5.4.15; GUANOSINE-DEAMINASE-RXN)
   no enzyme is linked to this step in the database
   follows step 1
6. xanthosine + H2O => D-ribofuranose + xanthine (EC 3.2.2.1; RXN0-363)
   no enzyme is linked to this step in the database
[adenosine nucleotides degradation I]
7. H+ + AMP + H2O => IMP + ammonium (EC 3.5.4.17, 3.5.4.6; AMP-DEAMINASE-RXN)
   enzyme: AMP deaminase, encoded by HORVU.MOREX.r3.1HG0061730, HORVU.MOREX.r3.2HG0108200
8. IMP + H2O + NAD+ <=> XMP + NADH + H+ (EC 1.1.1.205; IMP-DEHYDROG-RXN)
   enzyme: inosine 5'-monophosphate dehydrogenase, encoded by HORVU.MOREX.r3.5HG0514980
9. XMP + H2O => xanthosine + phosphate (EC 3.1.3.5; XMPXAN-RXN)
   no enzyme is linked to this step in the database
10. IMP + H2O => inosine + phosphate (EC 3.1.3.99, 3.1.3.5; RXN-7607)
   no enzyme is linked to this step in the database
   follows step 7
11. inosine + H2O => D-ribofuranose + hypoxanthine (EC 3.2.2.2; INOSINE-NUCLEOSIDASE-RXN)
   enzyme: inosine nucleosidase, encoded by HORVU.MOREX.r3.7HG0662960, HORVU.MOREX.r3.1HG0062450, HORVU.MOREX.r3.1HG0062760, HORVU.MOREX.r3.1HG0062770, HORVU.MOREX.r3.1HG0062800, HORVU.MOREX.r3.3HG0232920
12. hypoxanthine + NAD+ + H2O => xanthine + NADH + H+ (EC 1.17.1.4; RXN-7682)
   no enzyme is linked to this step in the database

Genes (13): HORVU.MOREX.r3.5HG0529790, HORVU.MOREX.r3.5HG0529820, HORVU.MOREX.r3.5HG0529860, HORVU.MOREX.r3.1HG0052290, HORVU.MOREX.r3.1HG0061730, HORVU.MOREX.r3.2HG0108200, HORVU.MOREX.r3.5HG0514980, HORVU.MOREX.r3.7HG0662960, HORVU.MOREX.r3.1HG0062450, HORVU.MOREX.r3.1HG0062760, HORVU.MOREX.r3.1HG0062770, HORVU.MOREX.r3.1HG0062800, HORVU.MOREX.r3.3HG0232920

Identifier: PWY-5044
Synonyms: purine nucleotide catabolism (aerobic)
Pathway class: Purine Nucleotide Degradation
Sub-pathways: superpathway of guanosine nucleotides degradation (plants); adenosine nucleotides degradation I
Linked pathways: urate -> urate conversion to allantoin I
Evidence in the reference record: curator inference

Summary (from the reference record of this pathway):
In most plants, purine nucleotides are completely degraded to CO2 and ammonia via the ureides (S)-(+)-allantoin and allantoate. This degradation proceeds via the intermediates xanthine and urate. The initial step of AMP degradation is the conversion of AMP to IMP, which is converted to xanthine in two alternative routes, via xanthosine or hypoxanthine. The initial step of GMP degradation is the conversion of GMP to guanosine, which is also degraded to xanthine in two ways, via guanine or xanthosine. Studies in tea leaves and cultured Catharanthus roseus cells showed that guanosine deaminase activity was much higher than that of guanine deaminase. It indicates the degradation pathway of GMP via xanthosine is likely to be the major route. Xanthine is then converted to urate by xanthine dehydrogenase [PMID 14726515]. The product of this pathway, urate, is converted to to (S)-(+)-allantoin as described in urate degradation to allantoin I. The plant pathway is very similar to that found in mammals. However, mammals do not have the enzyme guanosine deaminase (EC 3.5.4.15) [PMID 14725335] (see purine nucleotides degradation II (aerobic)).
